A KEGG organism pathway
Organism: Occallatibacter riparius (Prokaryotes > Bacteria > Acidobacteriota > Occallatibacter)
The steps and any description are KEGG's general ones. This genome's genes are matched to them by orthology.
Only part of this genome's gene assignments is listed here.

## Reaction sequence 1
1. L-Serine => O-Acetyl-L-serine. L-Serine + Acetyl-CoA <=> O-Acetyl-L-serine + CoA (R00586, EC 2.3.1.30). Catalysed by serine O-acetyltransferase: cysE (MOP44_02255).
2. O-Acetyl-L-serine + Hydrogen sulfide => L-Cysteine. O-Acetyl-L-serine + Hydrogen sulfide <=> L-Cysteine + Acetate (R00897, EC 2.5.1.47). Catalysed by cysteine synthase: cysK (MOP44_02260), cysK (MOP44_10280).

## Reaction sequence 2 (genes listed for only part of it)
1. Sulfate <=> Adenylyl sulfate. ATP + Sulfate <=> Diphosphate + Adenylyl sulfate (R00529, EC 2.7.7.4). Catalysed by bifunctional enzyme CysN/CysC: cysN (MOP44_18130); sulfate adenylyltransferase subunit 2: cysD (MOP44_18135).
2. Adenylyl sulfate => 3'-Phosphoadenylyl sulfate. ATP + Adenylyl sulfate <=> ADP + 3'-Phosphoadenylyl sulfate (R00509, EC 2.7.1.25). Catalysed by bifunctional enzyme CysN/CysC: cysN.
3. 3'-Phosphoadenylyl sulfate => Sulfite. Reaction R02021.
4. Sulfite <=> Hydrogen sulfide. Reaction R00858 or R00859.

This pathway is Sulfur metabolism - Occallatibacter riparius.
KEGG pathway orp00920
Class: Metabolism > Energy metabolism

## Modules complete in this genome
Cysteine biosynthesis, serine => cysteine (M00021)
Assimilatory sulfate reduction, sulfate => H2S (M00176)
